# Starch and sucrose metabolism - Drosophila sechellia
KEGG pathway dse00500
Organism: Drosophila sechellia (Eukaryotes > Animals > Insects > Diptera)
The steps and any description are KEGG's general ones. This genome's genes are matched to them by orthology.
Class: Metabolism > Carbohydrate metabolism

## Glycogen biosynthesis, glucose-1P => glycogen/starch (module M00854, complete in this genome)
(1) D-Glucose 1-phosphate => UDP-glucose. UTP + D-Glucose 1-phosphate <=> Diphosphate + UDP-glucose (R00289, EC 2.7.7.9). Catalysed by UTP--glucose-1-phosphate uridylyltransferase: UGP (6605002).
(2) UDP-glucose => Amylose. UDP-glucose + Amylose <=> UDP + Amylose (R00292, EC 2.4.1.11). Catalysed by glycogen synthase: GlyS (6606320); glycogenin: Gyg (6615330).
(3) From the substrate of step 1: D-Glucose 1-phosphate => ADP-glucose. Reaction R00948. No gene is listed for this step.
(4) ADP-glucose => Amylose. Reaction R02421. No gene is listed for this step.
(5) Amylose <=> Starch (R02110, EC 2.4.1.18). Catalysed by 1,4-alpha-glucan branching enzyme: AGBE (6608948).

## Further reactions
* Starch => D-Glucose 1-phosphate. Starch + Orthophosphate <=> Amylose + D-Glucose 1-phosphate (R02111, EC 2.4.1.1). Catalysed by glycogen phosphorylase: Glyp (6620621); glycogen debranching enzyme: 6615352.
* alpha,alpha'-Trehalose 6-phosphate => alpha,alpha-Trehalose. alpha,alpha'-Trehalose 6-phosphate + H2O <=> alpha,alpha-Trehalose + Orthophosphate (R02778, EC 3.1.3.12). Catalysed by trehalose 6-phosphate phosphatase: 6611523, 6611524.
* Starch <=> Dextrin + Maltose (R02112, EC 3.2.1.1). Catalysed by alpha-amylase: Amyrel (6609476).
* Maltose => D-Glucose. Maltose + H2O <=> 2 D-Glucose (R00028, EC 3.2.1.20). Catalysed by alpha-glucosidase: Mal-B1 (116803550), Mal-A1 (6608180), Mal-A2 (6608181), Mal-A3 (6608182), Mal-A4 (6608183), Mal-A7 (6608187), Mal-A8 (6608189), 6617669.
* Maltodextrin => Maltose. Maltodextrin + H2O <=> Maltose (R11262, EC 3.2.1.1). Catalysed by alpha-amylase: Amyrel.
* Sucrose => D-Glucose + D-Fructose. Sucrose + H2O <=> D-Fructose + D-Glucose (R00801, EC 3.2.1.20). Catalysed by alpha-glucosidase: Mal-B1, Mal-A1, Mal-A2, Mal-A3, Mal-A4, Mal-A7, Mal-A8, 6617669.

## Other genes on the map
* Amy-p (6609553): alpha-amylase

## Modules complete in this genome
* Glycogen degradation, glycogen => glucose-6P (M00855)
* Glycogen biosynthesis, glucose-1P => glycogen/starch (M00854)
